Phosphatidylethanolamine biosynthesis in Pyruvatibacter mobilis

Class: Phospholipid metabolism. Proteins placed by automatic annotation (unreviewed entries).

Sub-pathway: phosphatidylethanolamine from CDP-diacylglycerol
Step 2 of 2: phosphatidylserine decarboxylase (EC 4.1.1.65). Genes: psd (GTQ45_06950, A0A845QAZ2)
  a 1,2-diacyl-sn-glycero-3-phospho-L-serine + H(+) = a 1,2-diacyl-sn-glycero-3-phosphoethanolamine + CO2 [RHEA:20828]
